One subsystem of EMBL GEMs Polynucleobacter duraquae MWH MoK4, a genome-scale metabolic model of Polynucleobacter duraquae MWH MoK4: 4 reactions and 4 genes.
The model file names no subsystems; reactions are grouped by the subsystem or pathway that their identifiers have in BiGG, VMH, KEGG or MetaCyc, so a group may be only a fragment of its pathway.

reaction | equation | compartment | EC | gene rule | PMID
Acyl Carrier Protein Synthase | CoA + H2O -> 2 H+ + Pantetheine 4'-phosphate + Adenosine 3',5'-bisphosphate | cytosol | 3.6.1.- | WP_082091915.1 | -
Hydroxymethylpyrimidine kinase (CTP) | 4-Amino-5-hydroxymethyl-2-methylpyrimidine + CTP -> 4-Amino-2-methyl-5-phosphomethylpyrimidine + CDP + H+ | cytosol | - | WP_046330131.1 | -
2C-methyl-D-erythritol 2,4 cyclodiphosphate dehydratase | 2-C-methyl-D-erythritol 2,4-cyclodiphosphate + H+ + Ferredoxin (reduced form 4:2) -> 1-hydroxy-2-methyl-2-(E)-butenyl 4-diphosphate + H2O + Ferredoxin (oxidized form 4:2) | cytosol | - | WP_046330291.1 | -
Phosphopantothenate-cysteine ligase | D-4'-Phosphopantothenate + CTP + L-Cysteine -> N-((R)-4-Phosphopantothenoyl)-L-cysteine + CDP + H+ + Phosphate | cytosol | 6.3.2.5 | WP_046330736.1 | -

Subsystem: Vitamins and Cofactor Biosynthesis